Pathway: Folate biosynthesis - Rasiella rasia
KEGG pathway mgel00790
Organism: Rasiella rasia (Prokaryotes > Bacteria > Bacteroidota > Rasiella)
Projected from a reference pathway through KEGG orthologs, so not all of it need apply to this organism.
Only part of this genome's gene assignments is listed here.
Class: Metabolism > Metabolism of cofactors and vitamins

## Reactions
GTP => Formamidopyrimidine nucleoside triphosphate. GTP + H2O <=> Formamidopyrimidine nucleoside triphosphate (R00428, EC 3.5.4.16). Catalysed by GTP cyclohydrolase IA: folE (G5B37_03125), folE (G5B37_06135).
Formamidopyrimidine nucleoside triphosphate => 2,5-Diaminopyrimidine nucleoside triphosphate. Formamidopyrimidine nucleoside triphosphate + H2O <=> 2,5-Diaminopyrimidine nucleoside triphosphate + Formate (R05046, EC 3.5.4.16). Catalysed by GTP cyclohydrolase IA: folE.
2,5-Diaminopyrimidine nucleoside triphosphate <=> 2,5-Diamino-6-(5'-triphosphoryl-3',4'-trihydroxy-2'-oxopentyl)-amino-4-oxopyrimidine (R05048, EC 3.5.4.16). Catalysed by GTP cyclohydrolase IA: folE.
2,5-Diamino-6-(5'-triphosphoryl-3',4'-trihydroxy-2'-oxopentyl)-amino-4-oxopyrimidine => 7,8-Dihydroneopterin 3'-triphosphate. 7,8-Dihydroneopterin 3'-triphosphate + H2O <=> 2,5-Diamino-6-(5'-triphosphoryl-3',4'-trihydroxy-2'-oxopentyl)-amino-4-oxopyrimidine (R04639, EC 3.5.4.16). Catalysed by GTP cyclohydrolase IA: folE.
7,8-Dihydroneopterin 3'-triphosphate => 7,8-Dihydroneopterin. 7,8-Dihydroneopterin 3'-triphosphate + 3 H2O <=> 7,8-Dihydroneopterin + 3 Orthophosphate (R04620, EC 3.1.3.1). Catalysed by alkaline phosphatase: G5B37_12430.
7,8-Dihydroneopterin => 6-(Hydroxymethyl)-7,8-dihydropterin. 7,8-Dihydroneopterin <=> Glycolaldehyde + 6-(Hydroxymethyl)-7,8-dihydropterin (R03504, EC 4.1.2.25). Catalysed by 7,8-dihydroneopterin aldolase/epimerase/oxygenase: folB (G5B37_10025).
6-(Hydroxymethyl)-7,8-dihydropterin => Dihydropteroate. 6-(Hydroxymethyl)-7,8-dihydropterin + 4-Aminobenzoate <=> Dihydropteroate + H2O (R03066, EC 2.5.1.15). Catalysed by dihydropteroate synthase: folP (G5B37_13360).
6-Hydroxymethyl-7,8-dihydropterin diphosphate => Dihydropteroate. 6-Hydroxymethyl-7,8-dihydropterin diphosphate + 4-Aminobenzoate <=> Diphosphate + Dihydropteroate (R03067, EC 2.5.1.15). Catalysed by dihydropteroate synthase: folP.
GTP => 2,5-Diamino-6-(5-phospho-D-ribosylamino)pyrimidin-4(3H)-one. GTP + 4 H2O <=> Formate + 2,5-Diamino-6-(5-phospho-D-ribosylamino)pyrimidin-4(3H)-one + 2 Orthophosphate (R00425, EC 3.5.4.25). Catalysed by 3,4-dihydroxy 2-butanone 4-phosphate synthase / GTP cyclohydrolase II: ribB (G5B37_04680).
7,8-Dihydroneopterin => 7,8-Dihydroxanthopterin. 7,8-Dihydroneopterin + Oxygen <=> 7,8-Dihydroxanthopterin + Formate + Glycolaldehyde (R11037, EC 1.13.11.81). Catalysed by 7,8-dihydroneopterin aldolase/epimerase/oxygenase: folB.
7,8-Dihydroneopterin <=> 7,8-Dihydromonapterin (R11073, EC 5.1.99.8). Catalysed by 7,8-dihydroneopterin aldolase/epimerase/oxygenase: folB.
4a-Hydroxytetrahydrobiopterin => Dihydrobiopterin. 4a-Hydroxytetrahydrobiopterin <=> Dihydrobiopterin + H2O (R04734, EC 4.2.1.96). Catalysed by 4a-hydroxytetrahydrobiopterin dehydratase: G5B37_02695.
Chorismate => 4-Amino-4-deoxychorismate. Chorismate + L-Glutamine <=> 4-Amino-4-deoxychorismate + L-Glutamate (R01716, EC 2.6.1.85). Catalysed by para-aminobenzoate synthetase component I: pabB (G5B37_04540).
